MapMan bin: Lipid metabolism > sphingolipid metabolism > sphingolipid homeostasis > ceramidase activities > neutral ceramidase (NCER)
Species: Solanum lycopersicum
Database: MapMan bin assignment (MapMan store resource 539)
Identifier: 5.4.6.1.1
Parent bin: Lipid metabolism > sphingolipid metabolism > sphingolipid homeostasis > ceramidase activities

Genes assigned to this bin (2):
- LOC101251446 (neutral ceramidase 1)
- Solyc04g082190
